Organism: Buttiauxella noackiae ATCC 51607. Proteins placed by automatic annotation (unreviewed entries).

Sub-pathway: KDO(2)-lipid A from CMP-3-deoxy-D-manno-octulosonate and lipid IV(A)
Step 3 of 4: Kdo2-lipid IVA acyltransferase (EC 2.3.1.241). Genes: lpxL (M979_0754, A0A1B7HY18)
  an alpha-Kdo-(2->4)-alpha-Kdo-(2->6)-lipid IVA + a fatty acyl-[ACP] = an alpha-Kdo-(2->4)-alpha-Kdo-(2->6)-(acyl)-lipid IVA + holo-[ACP] [RHEA:69396]
Step 4 of 4: acyl-Kdo2-lipid IVA acyltransferase (EC 2.3.1.243). Genes: lpxM (M979_1704, A0A1B7HT96)
  an alpha-Kdo-(2->4)-alpha-Kdo-(2->6)-(acyl)-lipid IVA + a fatty acyl-[ACP] = an alpha-Kdo-(2->4)-alpha-Kdo-(2->6)-lipid A + holo-[ACP] [RHEA:69400]

Not placed at a step:
Other members. Genes: acpP (M979_0792, A0A1B7HYF0)

Pathway: KDO(2)-lipid A biosynthesis (glycolipid biosynthesis) in Buttiauxella noackiae ATCC 51607.
